Organism: Intoshia linei. Proteins placed by automatic annotation (unreviewed entries).

Other members. Genes: A3Q56_02762 (A0A177B7U2)

Pathway: polypeptide chain elongation (protein biosynthesis) in Intoshia linei.
